Organism: Desulfofundulus thermosubterraneus DSM 16057. Proteins placed by automatic annotation (unreviewed entries).

Sub-pathway: phenylpyruvate from prephenate
Step 1 of 1: prephenate dehydratase (EC 4.2.1.51). Genes: SAMN02745219_00385 (A0A1M6BC41)
  prephenate + H(+) = 3-phenylpyruvate + CO2 + H2O [RHEA:21648]

Pathway: L-phenylalanine biosynthesis (amino-acid biosynthesis) in Desulfofundulus thermosubterraneus DSM 16057.
